Aromatic amino acid biosynthesis in Petroclostridium X23

Genome GCF_030013905.1 (Clostridia); 17 of 23 orthologous groups present.

- AroGA, 3-deoxy-D-arabino-heptulosonate 7-phosphate (DAHP) synthase (COG2876; EC 2.5.1.54): QKW49_RS02260 (WP_282865972.1, 337 aa), QKW49_RS13635 (WP_282863193.1, 340 aa)
  D-erythrose 4-phosphate + phosphoenolpyruvate + H2O = 7-phospho-2-dehydro-3-deoxy-D-arabino-heptonate + phosphate
- AroB, 3-dehydroquinate synthetase (COG0337; EC 4.2.3.4): QKW49_RS01935 (WP_282865910.1, 370 aa)
  7-phospho-2-dehydro-3-deoxy-D-arabino-heptonate = 3-dehydroquinate + phosphate
- AroQ, 3-dehydroquinate dehydratase (COG0757; EC 4.2.1.10): QKW49_RS02495 (WP_282866017.1, 150 aa)
  3-dehydroquinate = 3-dehydroshikimate + H2O
- AroE, Shikimate 5-dehydrogenase (COG0169; EC 1.1.1.25): QKW49_RS02590 (WP_282866037.1, 287 aa), QKW49_RS18465 (WP_282864120.1, 88 aa), QKW49_RS22380 (WP_282864856.1, 316 aa)
  shikimate + NADP(+) = 3-dehydroshikimate + NADPH + H(+)
- AroK, Shikimate kinase (COG0703; EC 2.7.1.71): QKW49_RS02505 (WP_282866019.1, 172 aa)
  shikimate + ATP = 3-phosphoshikimate + ADP + H(+)
- AroA, 5-enolpyruvylshikimate-3-phosphate synthase (COG0128; EC 2.5.1.19): QKW49_RS13645 (WP_282863196.1, 426 aa)
  3-phosphoshikimate + phosphoenolpyruvate = 5-O-(1-carboxyvinyl)-3-phosphoshikimate + phosphate
- AroC, Chorismate synthase (COG0082; EC 4.2.3.5): QKW49_RS14165 (WP_282863314.1, 366 aa)
  5-O-(1-carboxyvinyl)-3-phosphoshikimate = chorismate + phosphate
- AroH, Chorismate mutase AroH (COG4401; EC 5.4.99.5): QKW49_RS01455 (WP_282865820.1, 120 aa)
  chorismate = prephenate
- PheA2, Prephenate dehydratase (COG0077; EC 4.2.1.51): QKW49_RS17175 (WP_282863887.1, 274 aa)
  prephenate + H(+) = 3-phenylpyruvate + CO2 + H2O
- TyrA, Prephenate dehydrogenase (COG0287; EC 1.3.1.12): QKW49_RS13640 (WP_282863194.1, 366 aa)
  prephenate + NAD(+) = 3-(4-hydroxyphenyl)pyruvate + CO2 + NADH
- TrpE, Anthranilate/para-aminobenzoate synthases component I (COG0147): QKW49_RS02240 (WP_282865968.1, 489 aa)
- PabA, Anthranilate/para-aminobenzoate synthase component II (glutamine amidotransferase) (COG0512): QKW49_RS02235 (WP_282865966.1, 187 aa)
- TrpD, Anthranilate phosphoribosyltransferase glycosyltransferase domain (COG0547; EC 2.4.2.18): QKW49_RS02230 (WP_282865965.1, 343 aa)
  N-(5-phospho-beta-D-ribosyl)anthranilate + diphosphate = 5-phospho-alpha-D-ribose 1-diphosphate + anthranilate
- TrpF, Phosphoribosylanthranilate isomerase (COG0135; EC 5.3.1.24): QKW49_RS02220 (WP_282865963.1, 206 aa)
  N-(5-phospho-beta-D-ribosyl)anthranilate = 1-(2-carboxyphenylamino)-1-deoxy-D-ribulose 5-phosphate
- TrpC, Indole-3-glycerol phosphate synthase (COG0134; EC 4.1.1.48): QKW49_RS02225 (WP_282865964.1, 263 aa)
  1-(2-carboxyphenylamino)-1-deoxy-D-ribulose 5-phosphate + H(+) = (1S,2R)-1-C-(indol-3-yl)glycerol 3-phosphate + CO2 + H2O
- TrpA, Tryptophan synthase alpha chain (COG0159; EC 4.2.1.20): QKW49_RS02210 (WP_282865961.1, 263 aa)
  (1S,2R)-1-C-(indol-3-yl)glycerol 3-phosphate + L-serine = D-glyceraldehyde 3-phosphate + L-tryptophan + H2O
- TrpB, Tryptophan synthase beta chain (COG0133; EC 4.2.1.20): QKW49_RS02215 (WP_282865962.1, 398 aa), QKW49_RS12700 (WP_282867932.1, 395 aa)
  (1S,2R)-1-C-(indol-3-yl)glycerol 3-phosphate + L-serine = D-glyceraldehyde 3-phosphate + L-tryptophan + H2O
Not found in this genome: AroG1 (COG0722), AroG2 (COG3200), AroD (COG0710), AroK2 (COG1685), PheA (COG1605), TrpB2 (COG1350)
